Organism: Folsomia candida. Proteins placed by automatic annotation (unreviewed entries).

Sub-pathway: L-serine from 3-phospho-D-glycerate
Step 2 of 3: phosphoserine transaminase (EC 2.6.1.52). Genes: Fcan01_14865 (A0A226DXP0)
  O-phospho-L-serine + 2-oxoglutarate = 3-phosphooxypyruvate + L-glutamate [RHEA:14329]
  4-(phosphooxy)-L-threonine + 2-oxoglutarate = (R)-3-hydroxy-2-oxo-4-phosphooxybutanoate + L-glutamate [RHEA:16573]

Not placed at a step:
Other members. Genes: Fcan01_06291 (A0A226ER59)

Pathway: L-serine biosynthesis (amino-acid biosynthesis) in Folsomia candida.
